Organism: Porphyra umbilicalis. Proteins placed by automatic annotation (unreviewed entries).

Sub-pathway: acetyl-CoA from acetate
Step 1 of 2: acetate kinase (EC 2.7.2.1). Genes: BU14_0914s0001 (A0A1X6NNN6)
  acetate + ATP = acetyl phosphate + ADP [RHEA:11352]

Pathway: acetyl-CoA biosynthesis (metabolic intermediate biosynthesis) in Porphyra umbilicalis.
